Organism: Theobroma cacao. PlantSEED functional roles with their genes and reactions; genes were assigned by protein similarity to curated Arabidopsis enzymes.

Adenylate kinase (EC 2.7.4.3)
  genes: Thecc1EG036205t1, Thecc1EG022068t1, Thecc1EG014604t1, Thecc1EG010779t1
  ATP + AMP <=> 2 ADP
Nucleoside diphosphate kinase (EC 2.7.4.6)
  genes: Thecc1EG005727t1, Thecc1EG014822t1, Thecc1EG014573t1, Thecc1EG016473t1, Thecc1EG016472t3
  ATP + dCDP <=> ADP + dCTP
  ATP + dTDP <=> ADP + TTP
  ATP + GDP <=> ADP + GTP
  ATP + dUDP <=> ADP + dUTP
  ATP + CDP <=> ADP + CTP
  ATP + UDP <=> ADP + UTP
  ATP + dADP <=> ADP + dATP
  ATP + dGDP <=> ADP + dGTP
Adenylosuccinate synthetase (EC 6.3.4.4)
  genes: Thecc1EG024758t1
  GTP + L-Aspartate + IMP <=> Phosphate + GDP + 2 H+ + Adenylosuccinate
Adenylosuccinate lyase (EC 4.3.2.2)
  genes: Thecc1EG042608t1
  SAICAR <=> Fumarate + AICAR
  Adenylosuccinate <=> AMP + Fumarate
Phosphoribosylaminoimidazolecarboxamide formyltransferase (EC 2.1.2.3)
  genes: Thecc1EG006021t1
  10-Formyltetrahydrofolate + AICAR <=> Tetrahydrofolate + FAICAR
Phosphoribosylglycinamide formyltransferase (EC 2.1.2.2)
  genes: Thecc1EG030344t1
  10-Formyltetrahydrofolate + GAR <=> H+ + Tetrahydrofolate + N-Formyl-GAR
Phosphoribosylformylglycinamidine synthase, glutamine amidotransferase subunit (EC 6.3.5.3)
  genes: Thecc1EG022107t1
  H2O + ATP + L-Glutamine + N-Formyl-GAR => ADP + Phosphate + L-Glutamate + H+ + 5'-Phosphoribosylformylglycinamidine
Phosphoribosylformylglycinamidine synthase, synthetase subunit (EC 6.3.5.3)
  genes: Thecc1EG022107t1
  H2O + ATP + L-Glutamine + N-Formyl-GAR => ADP + Phosphate + L-Glutamate + H+ + 5'-Phosphoribosylformylglycinamidine
Ribose-phosphate pyrophosphokinase (EC 2.7.6.1)
  genes: Thecc1EG010478t1, Thecc1EG001872t1, Thecc1EG015773t1
  ATP + ribose-5-phosphate <=> AMP + H+ + PRPP
Amidophosphoribosyltransferase (EC 2.4.2.14)
  genes: Thecc1EG006764t1
  H2O + L-Glutamine + PRPP => PPi + L-Glutamate + 5-Phosphoribosylamine
Phosphoribosylamine--glycine ligase (EC 6.3.4.13)
  genes: Thecc1EG006154t2
  ATP + Glycine + 5-Phosphoribosylamine <=> ADP + Phosphate + H+ + GAR
Ribonucleotide reductase of class Ia (aerobic), alpha subunit (EC 1.17.4.1)
  genes: Thecc1EG001302t1, Thecc1EG035668t1
  H2O + dUTP + Ox-Thioredoxin <=> UTP + Red-Thioredoxin
  H2O + dCTP + Ox-Thioredoxin <=> CTP + Red-Thioredoxin
  H2O + dADP + Ox-Thioredoxin <=> ADP + Red-Thioredoxin
  H2O + dGDP + Ox-Thioredoxin <=> GDP + Red-Thioredoxin
  H2O + dCDP + Ox-Thioredoxin <=> CDP + Red-Thioredoxin
  H2O + dGTP + Ox-Thioredoxin <=> GTP + Red-Thioredoxin
  H2O + dUDP + Ox-Thioredoxin <=> UDP + Red-Thioredoxin
  H2O + dATP + Ox-Thioredoxin <=> ATP + Red-Thioredoxin
Ribonucleotide reductase of class Ia (aerobic), beta subunit (EC 1.17.4.1)
  genes: Thecc1EG020494t1, Thecc1EG017203t1
  H2O + dUTP + Ox-Thioredoxin <=> UTP + Red-Thioredoxin
  H2O + dCTP + Ox-Thioredoxin <=> CTP + Red-Thioredoxin
  H2O + dADP + Ox-Thioredoxin <=> ADP + Red-Thioredoxin
  H2O + dGDP + Ox-Thioredoxin <=> GDP + Red-Thioredoxin
  H2O + dCDP + Ox-Thioredoxin <=> CDP + Red-Thioredoxin
  H2O + dGTP + Ox-Thioredoxin <=> GTP + Red-Thioredoxin
  H2O + dUDP + Ox-Thioredoxin <=> UDP + Red-Thioredoxin
  H2O + dATP + Ox-Thioredoxin <=> ATP + Red-Thioredoxin
Phosphoribosylaminoimidazole carboxylase ATPase subunit (EC 4.1.1.21)
  genes: Thecc1EG026264t1
  H+ + 5'-Phosphoribosyl-4-carboxy-5-aminoimidazole <=> CO2 + AIR
Phosphoribosylaminoimidazole carboxylase catalytic subunit (EC 4.1.1.21)
  genes: Thecc1EG026264t1
  H+ + 5'-Phosphoribosyl-4-carboxy-5-aminoimidazole <=> CO2 + AIR
Phosphoribosylformylglycinamidine cyclo-ligase (EC 6.3.3.1)
  genes: Thecc1EG004771t1
  ADP + Phosphate + H+ + AIR => ATP + 5'-Phosphoribosylformylglycinamidine
Phosphoribosylaminoimidazole-succinocarboxamide synthase (EC 6.3.2.6)
  genes: Thecc1EG034455t1
  ATP + L-Aspartate + 5'-Phosphoribosyl-4-carboxy-5-aminoimidazole => ADP + Phosphate + 2 H+ + SAICAR
Guanylate kinase (EC 2.7.4.8)
  genes: Thecc1EG024730t2
  ATP + GMP <=> ADP + GDP
IMP cyclohydrolase (EC 3.5.4.10)
  genes: Thecc1EG006021t1
  H2O + IMP => FAICAR
Inosine-5'-monophosphate dehydrogenase (EC 1.1.1.205)
  genes: Thecc1EG036938t1
  H2O + NAD + IMP <=> NADH + H+ + XMP
GMP synthase [glutamine-hydrolyzing] (EC 6.3.5.2)
  genes: Thecc1EG016262t1
  H2O + ATP + L-Glutamine + XMP => PPi + AMP + L-Glutamate + 2 H+ + GMP

PlantSEED subsystem: Purine de novo biosynthesis.
Class: Energy; Nucleic acids
MetaCyc pathways covered: 5-aminoimidazole ribonucleotide biosynthesis I; inosine-5'-phosphate biosynthesis II; superpathway of adenosine nucleotides de novo biosynthesis II